Pentose phosphate pathway - Halopiger xanaduensis
KEGG pathway hxa00030
Organism: Halopiger xanaduensis (Prokaryotes > Archaea > Methanobacteriota > Halopiger)
Projected from a reference pathway through KEGG orthologs, so not all of it need apply to this organism.
Class: Metabolism > Carbohydrate metabolism

Semi-phosphorylative Entner-Doudoroff pathway, gluconate => glycerate-3P (module M00308, complete in this genome)
1) D-Gluconic acid => 2-Dehydro-3-deoxy-D-gluconate. D-Gluconic acid <=> 2-Dehydro-3-deoxy-D-gluconate + H2O (R01538, EC 4.2.1.140). Catalysed by gluconate/galactonate dehydratase: Halxa_4119, Halxa_4131.
2) 2-Dehydro-3-deoxy-D-gluconate => 2-Dehydro-3-deoxy-6-phospho-D-gluconate. ATP + 2-Dehydro-3-deoxy-D-gluconate <=> ADP + 2-Dehydro-3-deoxy-6-phospho-D-gluconate (R01541, EC 2.7.1.178). Catalysed by 2-dehydro-3-deoxyglucono/galactono-kinase: Halxa_2064, Halxa_3607.
3) 2-Dehydro-3-deoxy-6-phospho-D-gluconate <=> D-Glyceraldehyde 3-phosphate + Pyruvate (R05605, EC 4.1.2.14, 4.1.2.55). Catalysed by 2-dehydro-3-deoxy-phosphogluconate/2-dehydro-3-deoxy-6-phosphogalactonate aldolase: Halxa_3606, Halxa_4121.
4) D-Glyceraldehyde 3-phosphate => 3-Phospho-D-glyceroyl phosphate. D-Glyceraldehyde 3-phosphate + Orthophosphate + NAD+ <=> 3-Phospho-D-glyceroyl phosphate + NADH + H+ (R01061, EC 1.2.1.12, 1.2.1.59). Catalysed by glyceraldehyde 3-phosphate dehydrogenase (phosphorylating): Halxa_1642; glyceraldehyde-3-phosphate dehydrogenase (NAD(P)+) (phosphorylating): Halxa_1641. Alternatively: D-Glyceraldehyde 3-phosphate + Orthophosphate + NADP+ <=> 3-Phospho-D-glyceroyl phosphate + NADPH + H+ (R01063, EC 1.2.1.59). Catalysed by glyceraldehyde-3-phosphate dehydrogenase (NAD(P)+) (phosphorylating): Halxa_1641.
5) 3-Phospho-D-glyceroyl phosphate => 3-Phospho-D-glycerate. ATP + 3-Phospho-D-glycerate <=> ADP + 3-Phospho-D-glyceroyl phosphate (R01512, EC 2.7.2.3). Catalysed by phosphoglycerate kinase: Halxa_1643.

Pentose phosphate pathway, oxidative phase, glucose-6P => ribulose-5P (module M00006, partly present)
1) beta-D-Glucose 6-phosphate => D-Glucono-1,5-lactone 6-phosphate. beta-D-Glucose 6-phosphate + NAD+ <=> D-Glucono-1,5-lactone 6-phosphate + NADH + H+ (R10907, EC 1.1.1.388). Catalysed by NAD+ dependent glucose-6-phosphate dehydrogenase: Halxa_0384, Halxa_1805.
2) D-Glucono-1,5-lactone 6-phosphate => 6-Phospho-D-gluconate. Reaction R02035. No gene is listed for this step.
3) 6-Phospho-D-gluconate => D-Ribulose 5-phosphate. 6-Phospho-D-gluconate + NADP+ <=> D-Ribulose 5-phosphate + CO2 + NADPH + H+ (R01528, EC 1.1.1.44). Catalysed by 6-phosphogluconate dehydrogenase: Halxa_3563. Alternatively: 6-Phospho-D-gluconate + NAD+ <=> D-Ribulose 5-phosphate + CO2 + NADH + H+ (R10221, EC 1.1.1.343). Catalysed by 6-phosphogluconate dehydrogenase: Halxa_3563.

Further reactions
- D-Fructose 6-phosphate <=> alpha-D-Glucose 6-phosphate. alpha-D-Glucose 6-phosphate <=> D-Fructose 6-phosphate (R13199, EC 5.3.1.9). Catalysed by glucose-6-phosphate isomerase: Halxa_3624.
- alpha-D-Glucose 6-phosphate <=> beta-D-Glucose 6-phosphate (R02739, EC 5.3.1.9). Catalysed by glucose-6-phosphate isomerase: Halxa_3624.
- D-Fructose 1,6-bisphosphate <=> D-Glyceraldehyde 3-phosphate. D-Fructose 1,6-bisphosphate <=> Glycerone phosphate + D-Glyceraldehyde 3-phosphate (R01068, EC 4.1.2.13). Catalysed by fructose-bisphosphate aldolase, class I: Halxa_2647; fructose-bisphosphate aldolase / 2-amino-3,7-dideoxy-D-threo-hept-6-ulosonate synthase: Halxa_4013.
- D-Ribose 5-phosphate <=> 5-Phospho-alpha-D-ribose 1-diphosphate. ATP + D-Ribose 5-phosphate <=> AMP + 5-Phospho-alpha-D-ribose 1-diphosphate (R01049, EC 2.7.6.1). Catalysed by ribose-phosphate pyrophosphokinase: Halxa_1216.
- D-Glyceraldehyde => D-Glycerate. D-Glyceraldehyde + H2O + Oxidized ferredoxin <=> D-Glycerate + H+ + Reduced ferredoxin (R08571, EC 1.2.7.5). Catalysed by aldehyde:ferredoxin oxidoreductase: Halxa_0608, Halxa_1711, Halxa_3743, Halxa_4222.
- D-Fructose 1,6-bisphosphate => D-Fructose 6-phosphate. D-Fructose 1,6-bisphosphate + H2O <=> D-Fructose 6-phosphate + Orthophosphate (R00762, EC 3.1.3.11). Catalysed by fructose-1,6-bisphosphatase I: Halxa_2648.
- alpha-D-Glucose 6-phosphate <=> beta-D-Fructose 6-phosphate (R02740, EC 5.3.1.9). Catalysed by glucose-6-phosphate isomerase: Halxa_3624.
- D-Gluconic acid => 2-Keto-D-gluconic acid. D-Gluconic acid + FAD <=> 2-Keto-D-gluconic acid + FADH2 (R01741, EC 1.1.99.3). Catalysed by gluconate 2-dehydrogenase alpha chain: Halxa_3870; gluconate 2-dehydrogenase gamma chain: Halxa_3869.
- D-Glycerate => 2-Phospho-D-glycerate. D-Glycerate + ATP <=> 2-Phospho-D-glycerate + ADP (R08572, EC 2.7.1.165). Catalysed by glycerate 2-kinase: Halxa_2174.
- D-Glucose => D-Glucono-1,5-lactone. D-Glucose + Quinone <=> D-Glucono-1,5-lactone + Hydroquinone (R00305, EC 1.1.5.9). Catalysed by glucose dehydrogenase: Halxa_2053.
- alpha-D-Ribose 1-phosphate <=> D-Ribose 5-phosphate (R01057, EC 5.4.2.2, 5.4.2.7). Catalysed by phosphomannomutase / phosphoglucomutase: Halxa_1213; phosphopentomutase: Halxa_2766.
- beta-D-Glucose <=> D-Glucono-1,5-lactone. beta-D-Glucose + NAD+ <=> D-Glucono-1,5-lactone + NADH + H+ (R01520, EC 1.1.1.47). Catalysed by glucose 1-dehydrogenase: Halxa_0458.
- beta-D-Glucose <=> D-Glucono-1,5-lactone. beta-D-Glucose + NADP+ <=> D-Glucono-1,5-lactone + NADPH + H+ (R01521, EC 1.1.1.47). Catalysed by glucose 1-dehydrogenase: Halxa_0458.
- 2-Deoxy-D-ribose 1-phosphate <=> 2-Deoxy-D-ribose 5-phosphate (R02749, EC 5.4.2.7). Catalysed by phosphopentomutase: Halxa_2766.
- 2-Deoxy-D-ribose 5-phosphate <=> D-Glyceraldehyde 3-phosphate. 2-Deoxy-D-ribose 5-phosphate <=> D-Glyceraldehyde 3-phosphate + Acetaldehyde (R01066, EC 4.1.2.4). Catalysed by deoxyribose-phosphate aldolase: Halxa_1679.
- D-Ribose 1,5-bisphosphate <=> D-Ribulose 1,5-bisphosphate (R10555, EC 5.3.1.29). Catalysed by ribose 1,5-bisphosphate isomerase: Halxa_1680, Halxa_3413.
- alpha-D-Ribose 1-phosphate => D-Ribose 1,5-bisphosphate. alpha-D-Ribose 1-phosphate + ATP <=> D-Ribose 1,5-bisphosphate + ADP (R13089, EC 2.7.1.239). Catalysed by alpha-D-ribose-1-phosphate 5-kinase (ATP): Halxa_1682.

Other genes on the map
- Halxa_1441: Ribose-5-phosphate isomerase
- Halxa_4120: Alcohol dehydrogenase GroES domain protein [K22969; EC 1.1.1.47]

Modules complete in this genome
- PRPP biosynthesis, ribose-5P => PRPP (M00005)
- Semi-phosphorylative Entner-Doudoroff pathway, gluconate => glycerate-3P (M00308)
- Pentose bisphosphate pathway (nucleoside degradation), archaea, nucleoside/NMP => 3-PGA/glycerone phosphate (M00968)
